EMBL GEMs Paenisporosarcina indica PN2: Methionine Metabolism
Organism: Paenisporosarcina indica PN2
18 reactions and 9 genes.
The model file names no subsystems; reactions are grouped by the subsystem or pathway that their identifiers have in BiGG, VMH, KEGG or MetaCyc, so a group may be only a fragment of its pathway.

1. Adenosylhomocysteinase, EC 3.3.1.1
   S-Adenosyl-L-homocysteine + H2O ⇌ Adenosine + L-Homocysteine  (cytosol)

2. Methionine synthase, EC 2.1.1.13
   5-Methyltetrahydrofolate + L-Homocysteine → H+ + L-Methionine + 5,6,7,8-Tetrahydrofolate  (cytosol)
   Genes: WP_075618961.1

3. Methionine adenosyltransferase, EC 2.5.1.6
   ATP + H2O + L-Methionine → S-Adenosyl-L-methionine + Phosphate + Diphosphate  (cytosol)
   Genes: WP_075620135.1

4. Methionine g lyase, EC 4.4.1.11
   H2O + L-Methionine → 2-Oxobutanoate + Ammonium + Methanethiol  (cytosol)
   Genes: WP_075620076.1

5. S-adenosylhomocysteine nucleosidase, EC 3.2.2.9
   S-Adenosyl-L-homocysteine + H2O → Adenine + S-Ribosyl-L-homocysteine  (cytosol)
   Genes: WP_075618152.1

6. S-ribosylhomocysteine cleavage enzyme, EC 4.4.1.21
   S-Ribosyl-L-homocysteine → 4,5-dihydroxy-2,3-pentanedione + L-Homocysteine  (cytosol)
   Genes: WP_075619864.1

7. 4,5-dihydroxy-2,3-pentanedione cyclization (spontaneous)
   4,5-dihydroxy-2,3-pentanedione → (2R,4S)-2-methyl-2,4-dihydroxydihydrofuran-3-one  (cytosol)
   Genes: none (spontaneous)

8. (2R,4S)-2-methyl-2,3,3,4-tetrahydroxytetrahydrofuran synthesis (spontaneous)
   H2O + (2R,4S)-2-methyl-2,4-dihydroxydihydrofuran-3-one → (2R,4S)-2-methyl-2,3,3,4-tetrahydroxytetrahydrofuran  (cytosol)
   Genes: none (spontaneous)

9. 1 2 dihydroxy 3 keto 5 methylthiopentene dioxygenase  2 keto 4 methylthiobutyrate
   O2 + 1 2 dihydroxy 3 keto 5 methylthiopentene → Formate + 2-keto-4-methylthiobutyrate  (cytosol)
   Genes: WP_075617721.1

10. Homoserine O trans acetylase, EC 2.3.1.31
   Acetyl-CoA + L-Homoserine ⇌ Coenzyme A + O Acetyl L homoserine  (cytosol)
   Genes: WP_075618573.1 or WP_075618574.1

11. O acetylhomoserine  thiol  lyase, EC 2.5.1.49
   Hydrogen sulfide + O Acetyl L homoserine → Acetate + H+ + L-Homocysteine  (cytosol)
   Genes: WP_075618574.1 or WP_075620076.1

12. Metb1, EC 2.5.1.48
   L-Cysteine + O Acetyl L homoserine → Acetate + L-Cystathionine + H+  (cytosol)
   Genes: WP_075620076.1

13. Cystathionine g lyase, EC 4.4.1.1
   L-Cystathionine + H2O → 2-Oxobutanoate + L-Cysteine + Ammonium  (cytosol)
   Genes: WP_075620076.1

14. O-succinylhomoserine lyase (L-cysteine), EC 2.5.1.48
   L-Cysteine + O-Succinyl-L-homoserine → L-Cystathionine + H+ + Succinate  (cytosol)
   Genes: WP_075618574.1 or WP_075620076.1

15. Cystathionine b-lyase, EC 4.4.1.8
   L-Cystathionine + H2O → L-Homocysteine + Ammonium + Pyruvate  (cytosol)
   Genes: WP_075619942.1

16. Homoserine O-succinyltransferase, EC 2.3.1.46
   L-Homoserine + Succinyl-CoA → Coenzyme A + O-Succinyl-L-homoserine  (cytosol)

17. O-succinylhomoserine lyase (H2S), EC 2.5.1.48
   Hydrogen sulfide + O-Succinyl-L-homoserine → H+ + L-Homocysteine + Succinate  (cytosol)
   Genes: WP_075618574.1 or WP_075620076.1

18. O succinylhomoserine lyase  elimination   reversible, EC 4.2.99.9
   H2O + O-Succinyl-L-homoserine → 2-Oxobutanoate + H+ + Ammonium + Succinate  (cytosol)
   Genes: WP_075620076.1